MapMan bin: Protein modification > phosphorylation > protein kinase (VPS15)
Species: Davidia involucrata
Database: MapMan bin assignment (PLAZA 5.0)
Identifier: 18.4.18
Parent bin: Protein modification > phosphorylation

Genes assigned to this bin (4):
Dinv36675, Dinv36676, Dinv36677, Dinv42256
